XMP biosynthesis via de novo pathway in Phytophthora nicotianae P1569

Class: Purine metabolism. Proteins placed by automatic annotation (unreviewed entries).

Sub-pathway: XMP from IMP
Step 1 of 1: IMP dehydrogenase (EC 1.1.1.205). Genes: F443_17006 (V9ECY5), F443_11428 (V9EXT2)
  IMP + NAD(+) + H2O = XMP + NADH + H(+) [RHEA:11708]
